Vesicle trafficking > post-Golgi trafficking > vesicle tethering > HOPS/CORVET tethering complexes > CORVET-specific component VPS3
Brassica oleracea, MapMan bin assignment (PLAZA 5.0)

Identifier: 22.3.4.9.7
Parent bin: Vesicle trafficking > post-Golgi trafficking > vesicle tethering > HOPS/CORVET tethering complexes

Genes assigned to this bin (1):
- BolC5t30892H
